Protoporphyrin-IX biosynthesis in Microbispora triticiradicis

Class: Porphyrin-containing compound metabolism. Proteins placed by automatic annotation (unreviewed entries).

Sub-pathway: 5-aminolevulinate from L-glutamyl-tRNA(Glu)
Step 1 of 2: glutamyl-tRNA reductase (EC 1.2.1.70). Genes: hemA (FED44_01545, A0A5R8ZMZ9)
  (S)-4-amino-5-oxopentanoate + tRNA(Glu) + NADP(+) = L-glutamyl-tRNA(Glu) + NADPH + H(+) [RHEA:12344]
Step 2 of 2: glutamate-1-semialdehyde 2,1-aminomutase (EC 5.4.3.8). Genes: hemL (FED44_01520, A0A5R8ZKB8)
  (S)-4-amino-5-oxopentanoate = 5-aminolevulinate [RHEA:14265]

Sub-pathway: coproporphyrinogen-III from 5-aminolevulinate
Step 1 of 4: porphobilinogen synthase (EC 4.2.1.24). Genes: hemB (FED44_01530, A0A5R8ZKA7)
  2 5-aminolevulinate = porphobilinogen + 2 H2O + H(+) [RHEA:24064]
Step 4 of 4: uroporphyrinogen decarboxylase (EC 4.1.1.37). Genes: hemE (FED44_05745, A0A5R8ZEN4)
  uroporphyrinogen III + 4 H(+) = coproporphyrinogen III + 4 CO2 [RHEA:19865]
